Organism: Marinilongibacter aquaticus YYF0007, genome GCF_020149935.1 (Bacteroidota); 2 of 27 orthologous groups of one pathway present.

- PilF, Type IV pilus assembly pilotin PilF, contains TPR repeats (COG3063): LAG90_RS02200 (WP_261450595.1, 337 aa), LAG90_RS04165 (WP_261451038.1, 651 aa), LAG90_RS15255 (WP_261448878.1, 446 aa), LAG90_RS18855 (WP_261449929.1, 350 aa)
- PilJ, PilJ domain of type IV pilus chemoreceptor PilJ (COG6004): LAG90_RS11010 (WP_261447426.1, 479 aa)
Not found in this genome: EpsS (COG6003), FimT (COG4970), GspC (COG3031), GspD (COG1450), GspE (COG2804), GspF (COG1459), GspL (COG4972), GspM (COG3166), GspN (COG6001), GspO (COG1989), GspO (COG2165), GspS (COG6002), ComE (COG4796), PulJ (COG4795), PilO (COG3167), FimV (COG3170), PilA (COG4969), PilE (COG4968), PilT (COG2805), PilV (COG4967), PilW (COG4966), PilX (COG4726), PilY1 (COG3419), PilX2 (COG6006), PilY2 (COG6005)

Pathway or system: Type II secretion/Type IV pili.
